MapMan bin: Photosynthesis > photophosphorylation > photosystem I > PS-I complex > component PsaJ
Species: Setaria viridis
Database: MapMan bin assignment (PLAZA 5.0)
Identifier: 1.1.4.2.10
Parent bin: Photosynthesis > photophosphorylation > photosystem I > PS-I complex

Genes assigned to this bin (1):
- Sevir.6G242900
